Bacterial cellulose biosynthesis in Acidihalobacter prosperus

Class: Glycan metabolism. Proteins placed by automatic annotation (unreviewed entries).

Member: cellulose synthase (UDP-forming) (EC 2.4.1.12). Genes: Thpro_021383 (A0A1A6C3D5)
  [(1->4)-beta-D-glucosyl](n) + UDP-alpha-D-glucose = [(1->4)-beta-D-glucosyl](n+1) + UDP + H(+) [RHEA:19929]
Other members. Genes: Thpro_021381 (A0A1A6C3B7)
